# Protein modification > lipidation > glycophosphatidylinositol (GPI) anchor addition > GPI pre-assembly > GPI N-acetylglucosamine transferase complex > component PIG-Q

Organism: Tripterygium wilfordii
Source: MapMan bin assignment (PLAZA 5.0)

Genes assigned to this bin (1):
- TWI53G1500

Identifier: 18.3.4.1.1.5
Parent bin: Protein modification > lipidation > glycophosphatidylinositol (GPI) anchor addition > GPI pre-assembly > GPI N-acetylglucosamine transferase complex
